Organism: Flagellimonas eckloniae. Proteins placed by automatic annotation (unreviewed entries).

Sub-pathway: (S)-3-hydroxy-3-methylglutaryl-CoA from (R)-mevalonate
Step 1 of 1: hydroxymethylglutaryl-CoA reductase (EC 1.1.1.88). Genes: AAY42_15045 (A0A0Q1DQ22)
  (R)-mevalonate + 2 NAD(+) + CoA = (3S)-3-hydroxy-3-methylglutaryl-CoA + 2 NADH + 2 H(+) [RHEA:14833]

Pathway: (R)-mevalonate degradation (metabolic intermediate metabolism) in Flagellimonas eckloniae.
